Cell cycle > mitosis and meiosis > meiotic recombination > meiotic double strand break processing
Galdieria sulphuraria, MapMan bin assignment (Mercator4 X4, Ensembl Plants 39)

Identifier: 13.3.6.3
Parent bin: Cell cycle > mitosis and meiosis > meiotic recombination
Child terms with annotated genes: Cell cycle > mitosis and meiosis > meiotic recombination > meiotic double strand break processing > MRE11-RAD50-NBS1 (MRN) complex (2)

Cell cycle > mitosis and meiosis > meiotic recombination > meiotic double strand break processing > MRE11-RAD50-NBS1 (MRN) complex (2):
- Gasu_10060 (double-strand break repair protein MRE11)
- Gasu_43040 (DNA repair protein RAD5)
